A KEGG organism pathway
Organism: Pectobacterium quasiaquaticum (Prokaryotes > Bacteria > Enterobacteria > Pectobacterium)
Projected from a reference pathway through KEGG orthologs, so not all of it need apply to this organism.

Genes
  wecA (IG609_018980): UDP-N-acetylglucosamine--undecaprenyl-phosphate N-acetylglucosaminephosphotransferase [K02851; EC 2.7.8.33, 2.7.8.35]
  wecA (IG609_013670): UDP-N-acetylglucosamine--undecaprenyl-phosphate N-acetylglucosaminephosphotransferase [K02851; EC 2.7.8.33, 2.7.8.35]

Name of this pathway: O-Antigen repeat unit biosynthesis - Pectobacterium quasiaquaticum
KEGG pathway pqu00542
Class: Metabolism > Glycan biosynthesis and metabolism

O-antigen is a repetitive glycan polymer synthesized as the most variable part in the lipopolysaccharide (LPS) biosynthesis (map00541). Structural diversity of O-antigen repeat units results from genetic diversity as summarized here for completely sequenced Escherichia coli genomes, many of which are for pathogenic strains.
